Tryptophan metabolism in Limnobacter thiooxidans
Subsystem of Limnobacter_thiooxidans (zimmermann-kogadeeva-group/Practical_Metabolic_modelling), a genome-scale metabolic model of Limnobacter thiooxidans. It holds 4 reactions and 3 genes.
The model file names no subsystems; reactions are grouped by the subsystem or pathway that their identifiers have in BiGG, VMH, KEGG or MetaCyc, so a group may be only a fragment of its pathway.

reaction | equation | compartment | EC | gene rule | PMID
LTDCL: L-Tryptophan decarboxy-lyase | H+ + L-Tryptophan => CO2 + Tryptamine cytosol | cytosol | 4.1.1.28 | - | -
TRYPTAOX: Tryptamine:oxygen oxidoreductase(deaminating)(flavin-containing) | H2O + O2 + Tryptamine cytosol => Hydrogen peroxide + Indole 3 acetaldehyde + Ammonium | cytosol | 1.4.3.21, 1.4.3.22, 1.4.3.4, 1.4.3.5, 1.4.3.6, 1.5.3.17 | contig_1_652 | -
ALDD20x: Aldehyde dehydrogenase (indole-3-acetaldehyde, NAD) | H2O + Indole 3 acetaldehyde + NAD+ => 2 H+ + Indole 3 acetate + NADH | cytosol | 1.2.1.3 | contig_1_711 | -
ODH2E | 2 Oxoadipate + CoA + NAD+ => CO2 + Glutaryl-CoA mitochondria + NADH | cytosol | - | contig_1_1711 | -

Genes: contig_1_711, contig_1_1711, contig_1_652